Cobalamine/B12 biosynthesis in Zhouia spongiae HN-Y44

Genome GCF_022760175.1 (Bacteroidota); 5 of 24 orthologous groups present.

- CysG, Uroporphyrinogen-III C-methyltransferase (COG0007; EC 2.1.1.107): MQE36_RS01995 (WP_242937530.1, 261 aa)
  uroporphyrinogen III + 2 S-adenosyl-L-methionine = precorrin-2 + 2 S-adenosyl-L-homocysteine + H(+)
- PduO, Cob(II)alamin adenosyltransferase (COG2096; EC 2.5.1.17): MQE36_RS10935 (WP_242936011.1, 191 aa)
  (1) 2 cob(II)alamin + reduced [electron-transfer flavoprotein] + 2 ATP = 2 adenosylcob(III)alamin + 2 triphosphate + oxidized [electron-transfer flavoprotein] + 3 H(+). (2) 2 cob(II)yrinate a,c diamide + reduced [electron-transfer flavoprotein] + 2 ATP = 2 adenosylcob(III)yrinate a,c-diamide + 2 triphosphate + oxidized [electron-transfer flavoprotein] + 3 H(+)
- CobU, Adenosyl cobinamide kinase/adenosyl cobinamide phosphate guanylyltransferase (COG2087; EC 2.7.7.62;EC 2.7.1.156): MQE36_RS11350 (WP_242936090.1, 167 aa)
  adenosylcob(III)inamide phosphate + GTP + H(+) = adenosylcob(III)inamide-GDP + diphosphate; (1) adenosylcob(III)inamide + GTP = adenosylcob(III)inamide phosphate + GDP + H(+). (2) adenosylcob(III)inamide + ATP = adenosylcob(III)inamide phosphate + ADP + H(+)
- CobS, Cobalamin synthase CobS (adenosylcobinamide-GDP ribazoletransferase) (COG0368; EC 2.7.8.26): MQE36_RS11340 (WP_242936088.1, 254 aa)
  (1) alpha-ribazole + adenosylcob(III)inamide-GDP = adenosylcob(III)alamin + GMP + H(+). (2) alpha-ribazole 5'-phosphate + adenosylcob(III)inamide-GDP = adenosylcob(III)alamin 5'-phosphate + GMP + H(+)
- CobT, NaMN:DMB phosphoribosyltransferase (COG2038; EC 2.4.2.21): MQE36_RS11345 (WP_242936089.1, 346 aa)
  5,6-dimethylbenzimidazole + nicotinate beta-D-ribonucleotide = alpha-ribazole 5'-phosphate + nicotinate + H(+)
Not found in this genome: CobF (COG2243), CobJ (COG1010), CobM (COG2875), CobK (COG2099), CobL (COG2241), CobL (COG2242), CobH (COG2082), CobB (COG1797), CobN (COG1429), CobT2 (COG4547), BtuR (COG2109), CobQ (COG1492), CbiB (COG1270), CobY (COG2266), CbiK (COG4822), SirB (COG2138), CbiG (COG2073), CbiD (COG1903), CbiZ (COG1865)
